Organism: Glycine max
Source: MapMan bin assignment (PLAZA 5.0)

Genes assigned to this bin (4):
LOC100306035, LOC100813127, LOC100815619, LOC100816787

MapMan bin: Protein homeostasis > ubiquitin-proteasome system > ubiquitin-fold protein conjugation > UFM conjugation > ubiquitin-fold protein (UFM)
Identifier: 19.2.2.6.1
Parent bin: Protein homeostasis > ubiquitin-proteasome system > ubiquitin-fold protein conjugation > UFM conjugation
